A KEGG organism pathway
Organism: Emergencia timonensis (Prokaryotes > Bacteria > Clostridia > Emergencia)
The steps and any description are KEGG's general ones. This genome's genes are matched to them by orthology.

## Reaction sequence 1 (genes listed for only part of it)
Step 1: 3-Phospho-D-glycerate => 3-Phosphonooxypyruvate. 3-Phospho-D-glycerate + NAD+ <=> 3-Phosphonooxypyruvate + NADH + H+ (R01513, EC 1.1.1.95). Catalysed by D-3-phosphoglycerate dehydrogenase / 2-oxoglutarate reductase: CE91St48_25170, CE91St48_25470, CE91St48_29290.
Step 2: 3-Phosphonooxypyruvate => O-Phospho-L-serine. O-Phospho-L-serine + 2-Oxoglutarate <=> 3-Phosphonooxypyruvate + L-Glutamate (R04173, EC 2.6.1.52). Catalysed by phosphoserine aminotransferase: CE91St48_25160.
Step 3: O-Phospho-L-serine => L-Serine. Reaction R00582. No gene is listed for this step.

## Reaction sequence 2 (genes listed for only part of it)
Step 1: D-Ribulose 5-phosphate + Formaldehyde => D-arabino-Hex-3-ulose 6-phosphate. Reaction R05338. No gene is listed for this step.
Step 2: D-arabino-Hex-3-ulose 6-phosphate => D-Fructose 6-phosphate. Reaction R05339. No gene is listed for this step.
Step 3: D-Fructose 6-phosphate => D-Fructose 1,6-bisphosphate. ATP + D-Fructose 6-phosphate <=> ADP + D-Fructose 1,6-bisphosphate (R00756, EC 2.7.1.11). Catalysed by 6-phosphofructokinase 1: pfkA (CE91St48_10200).
Step 4: D-Fructose 1,6-bisphosphate <=> D-Glyceraldehyde 3-phosphate. D-Fructose 1,6-bisphosphate <=> Glycerone phosphate + D-Glyceraldehyde 3-phosphate (R01068, EC 4.1.2.13). Catalysed by fructose-bisphosphate aldolase, class II: CE91St48_36590.

## Further reactions
  Glycine => L-Serine. 5,10-Methylenetetrahydrofolate + Glycine + H2O <=> Tetrahydrofolate + L-Serine (R00945, EC 2.1.2.1). Catalysed by glycine hydroxymethyltransferase: glyA (CE91St48_21500).
  Hydroxypyruvate => D-Glycerate. D-Glycerate + NAD+ <=> Hydroxypyruvate + NADH + H+ (R01388, EC 1.1.1.29). Catalysed by glycerate dehydrogenase: CE91St48_25340.
  2-Phospho-D-glycerate <=> Phosphoenolpyruvate. 2-Phospho-D-glycerate <=> Phosphoenolpyruvate + H2O (R00658, EC 4.2.1.11). Catalysed by enolase 1/2/3: CE91St48_18020.
  Acetate <=> Acetyl phosphate. ATP + Acetate <=> ADP + Acetyl phosphate (R00315, EC 2.7.2.1). Catalysed by acetate kinase: ackA (CE91St48_18720).
  Dimethylamine => 2-(Methylthio)ethanesulfonate. Dimethylamine + Coenzyme M <=> 2-(Methylthio)ethanesulfonate + Methylamine (R09999, EC 2.1.1.249). Catalysed by dimethylamine---corrinoid protein Co-methyltransferase: mtbB_1 (CE91St48_13070); dimethylamine corrinoid protein: CE91St48_05950.
  Trimethylamine => 2-(Methylthio)ethanesulfonate. Trimethylamine + Coenzyme M <=> 2-(Methylthio)ethanesulfonate + Dimethylamine (R09124, EC 2.1.1.250). Catalysed by trimethylamine---corrinoid protein Co-methyltransferase: mttB_2 (CE91St48_13060); trimethylamine corrinoid protein: CE91St48_13050, CE91St48_13080.
  D-Fructose 1,6-bisphosphate => D-Fructose 6-phosphate. D-Fructose 1,6-bisphosphate + H2O <=> D-Fructose 6-phosphate + Orthophosphate (R00762, EC 3.1.3.11). Catalysed by fructose-1,6-bisphosphatase III: fbp (CE91St48_34850).
  L-Serine => 5,10-Methylenetetrahydromethanopterin. L-Serine + 5,6,7,8-Tetrahydromethanopterin <=> 5,10-Methylenetetrahydromethanopterin + Glycine + H2O (R09099, EC 2.1.2.1). Catalysed by glycine hydroxymethyltransferase: glyA.
  2-Phospho-D-glycerate <=> 3-Phospho-D-glycerate (R01518, EC 5.4.2.12). Catalysed by 2,3-bisphosphoglycerate-independent phosphoglycerate mutase: gpmI (CE91St48_10470); 2,3-bisphosphoglycerate-independent phosphoglycerate mutase: CE91St48_25150.
  Formate => CO2. Formate + NAD+ <=> H+ + CO2 + NADH (R00519, EC 1.17.1.9). Catalysed by formate dehydrogenase major subunit: CE91St48_17660.
  Acetyl-CoA => Pyruvate. 2 Reduced ferredoxin + Acetyl-CoA + CO2 + 2 H+ <=> 2 Oxidized ferredoxin + Pyruvate + CoA (R01196, EC 1.2.7.1). Catalysed by pyruvate ferredoxin oxidoreductase alpha subunit: CE91St48_31610; pyruvate ferredoxin oxidoreductase beta subunit: CE91St48_31600; pyruvate ferredoxin oxidoreductase delta subunit: CE91St48_31620; pyruvate ferredoxin oxidoreductase gamma subunit: CE91St48_31630.
  Methylamine => N-Methyl-L-glutamate. Methylamine + L-Glutamate <=> Ammonia + N-Methyl-L-glutamate (R01586, EC 2.1.1.21). Catalysed by methylamine---glutamate N-methyltransferase subunit C: CE91St48_16690.

## Compounds on the reference map, across all species
CO2; Pyruvate; Acetyl-CoA; Acetate; Oxaloacetate; Glycine; Glyoxylate; Formate; L-Serine; Formaldehyde; Phosphoenolpyruvate; L-Tyrosine; D-Fructose 6-phosphate; Tetrahydrofolate; Glycerone phosphate; D-Glyceraldehyde 3-phosphate; Methanol; 5,10-Methylenetetrahydrofolate; (S)-Malate; Hydroxypyruvate; Glycerone; 3-Phospho-D-glycerate; D-Ribulose 5-phosphate; Methylamine; Acetyl phosphate; D-Xylulose 5-phosphate; CO; D-Glycerate; 2-Oxoadipate; D-Fructose 1,6-bisphosphate; Tyramine; Dimethylamine; Trimethylamine; Sulfoacetaldehyde; 2-Phospho-D-glycerate; Methanofuran; Coenzyme F420; Formylmethanofuran; O-Phospho-L-serine; S-Formylglutathione; N-Methyl-L-glutamate; Reduced coenzyme F420; Trimethylamine N-oxide; 5,6,7,8-Tetrahydromethanopterin; 5-Formyl-5,6,7,8-tetrahydromethanopterin; Methane; 3-Phosphonooxypyruvate; Coenzyme M; 2-(Methylthio)ethanesulfonate; 5,10-Methenyltetrahydromethanopterin; L-Malyl-CoA; 5,10-Methylenetetrahydromethanopterin; 5-Methyl-5,6,7,8-tetrahydromethanopterin; Coenzyme B; 5-Amino-6-(1-D-ribitylamino)uracil; Coenzyme M 7-mercaptoheptanoylthreonine-phosphate heterodisulfide; 3-Sulfopyruvate; D-arabino-Hex-3-ulose 6-phosphate; (2R)-O-Phospho-3-sulfolactate; (2R)-3-Sulfolactate; S-(Hydroxymethyl)glutathione; (R)-(Homo)2-citrate; 2-Oxopimelate; 2-Oxosuberate; 7-Oxoheptanoic acid; 7-Mercaptoheptanoic acid; 7-Mercaptoheptanoylthreonine; (-)-threo-Iso(homo)2-citrate; (R)-(Homo)3-citrate; (-)-threo-Iso(homo)3-citrate; 5-Methyl-H4SPT; Tetrahydrosarcinapterin; Coenzyme F420-3; Coenzyme F420-1; Coenzyme F420-0; 7,8-Didemethyl-8-hydroxy-5-deazariboflavin; (2S)-Lactyl-2-diphospho-5'-guanosine; (2S)-2-Phospholactate; cis-(Homo)2-aconitate; cis-(Homo)3-aconitate; gamma-Glutamyltyramine; (5-Formylfuran-3-yl)methyl phosphate; [5-(Aminomethyl)furan-3-yl]methyl phosphate; [5-(Aminomethyl)furan-3-yl]methyl diphosphate; (4-{4-[2-(gamma-L-Glutamylamino)ethyl]phenoxymethyl}furan-2-yl)methanamine; 5-Amino-5-(4-hydroxybenzyl)-6-(D-ribitylimino)-5,6-dihydrouracil; Dehydro coenzyme F420-0; Enolpyruvoyl-2-diphospho-5'-guanosine

Name of this pathway: Methane metabolism - Emergencia timonensis
KEGG pathway etm00680
Class: Metabolism > Energy metabolism

Methane is metabolized principally by methanotrophs and methanogens in the global carbon cycle. Methanotrophs consume methane as the only source of carbon, while methanogens produce methane as a metabolic byproduct. Methylotrophs, which are microorganisms that can obtain energy for growth by oxidizing one-carbon compounds, such as methanol and methane, are situated between methanotrophs and methanogens. Methanogens can obtain energy for growth by converting a limited number of substrates to methane under anaerobic conditions. Three types of methanogenic pathways are known: CO2 to methane, methanol to methane, and acetate to methane. Methanogens use 2-mercaptoethanesulfonate (CoM; coenzyme M) as the terminal methyl carrier in methanogenesis and have four enzymes for CoM biosynthesis. Coenzyme B-Coenzyme M heterodisulfide reductase (Hdr), requiring for the final reaction steps of methanogenic pathway, is divided into two types: cytoplasmic HdrABC in most methanogens and membrane-bound HdrED in Methanosarcina species. In methanotrophs and methyltrophs methane is oxidized to form formaldehyde, which is at the diverging point for further oxidation to CO2 for energy source and assimilation for biosynthesis. There are three pathways that convert formaldehyde to C2 or C3 compounds: serine pathway, ribulose monophosphate pathway, and xylulose monophosphate pathway. The first two pathways are found in prokaryotes and the third is found in yeast. As a special case of methylotrophs, various amines can be used as carbon sources in trimethylamine metabolism.

## Related pathways
  Glycolysis / Gluconeogenesis; Pentose phosphate pathway; Glycine, serine and threonine metabolism; Lysine biosynthesis; Glyoxylate and dicarboxylate metabolism; Other carbon fixation pathways; Riboflavin metabolism; Folate biosynthesis; Nitrogen metabolism; Sulfur metabolism
